L-valine biosynthesis in Massilia violaceinigra

Class: Amino-acid biosynthesis. Proteins placed by automatic annotation (unreviewed entries).

Sub-pathway: L-valine from pyruvate
Step 1 of 4: acetolactate synthase (EC 2.2.1.6). Genes: CR152_17490 (A0A2D2DMB1), ilvB (CR152_17485, A0A2D2DMC0)
  2 pyruvate + H(+) = (2S)-2-acetolactate + CO2 [RHEA:25249]
Step 2 of 4: ketol-acid reductoisomerase (NADP(+)) (EC 1.1.1.86); ketol-acid reductoisomerase [NAD(P)(+)] (EC 1.1.1.383). Genes: ilvC (CR152_17495, A0A2D2DMB6)
  (2R)-2,3-dihydroxy-3-methylbutanoate + NADP(+) = (2S)-2-acetolactate + NADPH + H(+) [RHEA:22068]
  (2R,3R)-2,3-dihydroxy-3-methylpentanoate + NADP(+) = (S)-2-ethyl-2-hydroxy-3-oxobutanoate + NADPH + H(+) [RHEA:13493]
Step 3 of 4: dihydroxy-acid dehydratase (EC 4.2.1.9). Genes: ilvD (CR152_13915, A0A2D2DKI2)
  (2R,3R)-2,3-dihydroxy-3-methylpentanoate = (S)-3-methyl-2-oxopentanoate + H2O [RHEA:27694]
  (2R)-2,3-dihydroxy-3-methylbutanoate = 3-methyl-2-oxobutanoate + H2O [RHEA:24809]
